DTDP-L-rhamnose biosynthesis in Pyrococcus abyssi GE5

Class: Carbohydrate biosynthesis. Proteins placed by automatic annotation (unreviewed entries).

Member: dTDP-4-dehydrorhamnose 3,5-epimerase (EC 5.1.3.13). Genes: rfbC (PAB0787, Q9UZG9)
  dTDP-4-dehydro-6-deoxy-alpha-D-glucose = dTDP-4-dehydro-beta-L-rhamnose [RHEA:16969]
